A KEGG organism pathway
Organism: Janibacter terrae (Prokaryotes > Bacteria > Actinomycetota > Janibacter)
The steps and any description are KEGG's general ones. This genome's genes are matched to them by orthology.
Only part of this genome's gene assignments is listed here.

Genes:
* ribA (V3C34_15395): GTP cyclohydrolase II [K01497; EC 3.5.4.25]
* V3C34_09655: AMP-dependent synthetase/ligase [K01897; EC 6.2.1.3]
* V3C34_08760: ABC transporter ATP-binding protein [K01995]
* V3C34_09900: ABC transporter ATP-binding protein [K01995]
* V3C34_04740: ABC transporter ATP-binding protein [K01996]
* secA (V3C34_14850): preprotein translocase subunit SecA [K03070; EC 7.4.2.8]
* secE (V3C34_05645): preprotein translocase subunit SecE [K03073]
* secG (V3C34_11390): preprotein translocase subunit SecG [K03075]
* secY (V3C34_05835): preprotein translocase subunit SecY [K03076]
* ffh (V3C34_07830): signal recognition particle subunit SRP54 [K03106; EC 3.6.5.4]
* ftsY (V3C34_07800): fused signal recognition particle receptor [K03110]
* yajC (V3C34_10360): preprotein translocase subunit YajC [K03210]
* yidC (V3C34_02240): YidC/Oxa1 family membrane protein insertase [K03217]
* ribD (V3C34_15500): diaminohydroxyphosphoribosylaminopyrimidine deaminase / 5-amino-6-(5-phosphoribosylamino)uracil reductase [K11752; EC 3.5.4.26, 1.1.1.193]
* V3C34_06260: ABC transporter permease [K15582]

The pathway described above: Quorum sensing - Janibacter terrae
KEGG pathway jtr02024
Class: Cellular Processes > Cellular community - prokaryotes
